S-adenosyl-L-methionine biosynthesis in Zhongshania aliphaticivorans

Class: Amino-acid biosynthesis. Proteins placed by automatic annotation (unreviewed entries).

Sub-pathway: S-adenosyl-L-methionine from L-methionine
Step 1 of 1: methionine adenosyltransferase (EC 2.5.1.6). Genes: metK (IHBHHGIJ_02920, A0A5S9PNX0)
  L-methionine + ATP + H2O = S-adenosyl-L-methionine + phosphate + diphosphate [RHEA:21080]
